A KEGG organism pathway
Organism: Thermococcus sibiricus (Prokaryotes > Archaea > Methanobacteriota > Thermococcus)
Genes are placed on KEGG's reference pathway by orthology. The organism may not use every step.

Reactions:
* beta-Alanine <=> 3-Oxopropanoate. beta-Alanine + 2-Oxoglutarate <=> 3-Oxopropanoate + L-Glutamate (R00908, EC 2.6.1.19). Catalysed by 4-aminobutyrate aminotransferase: TSIB_1005, TSIB_1150, TSIB_2007.
* beta-Alanine => D-4'-Phosphopantothenate. ATP + (R)-4-Phosphopantoate + beta-Alanine <=> AMP + Diphosphate + D-4'-Phosphopantothenate (R09379, EC 6.3.2.36). Catalysed by 4-phosphopantoate---beta-alanine ligase: TSIB_0551.
* L-Aspartate => beta-Alanine. L-Aspartate <=> beta-Alanine + CO2 (R00489, EC 4.1.1.11). Catalysed by tyrosine decarboxylase / aspartate 1-decarboxylase: TSIB_0460.

Compounds on the reference map, across all species:
Acetyl-CoA; L-Aspartate; Malonyl-CoA; beta-Alanine; Propanoyl-CoA; Uracil; L-Histidine; 3-Oxopropanoate; Spermidine; 4-Aminobutanoate; Malonate; Carnosine; 5,6-Dihydrouracil; 4-Aminobutyraldehyde; Spermine; Propynoate; Pantothenate; Propenoyl-CoA; 1,3-Diaminopropane; 3-Hydroxypropanoate; N-Acetyl-beta-alanine; beta-Alanyl-N(pi)-methyl-L-histidine; beta-Alanyl-CoA; 3-Ureidopropionate; D-4'-Phosphopantothenate; Quinolinate; beta-Alanyl-L-arginine; beta-Alanyl-L-lysine; 3-Aminopropanal; 3-Hydroxypropionyl-CoA; beta-Nitropropanoate; 3-Aminopropiononitrile

The pathway described above: beta-Alanine metabolism - Thermococcus sibiricus
KEGG pathway tsi00410
Class: Metabolism > Metabolism of other amino acids

Related pathways:
* Fatty acid biosynthesis; Pyrimidine metabolism; Alanine, aspartate and glutamate metabolism; Arginine and proline metabolism; Cyanoamino acid metabolism; Propanoate metabolism; Pantothenate and CoA biosynthesis
